# Peptidoglycan biosynthesis - Chania multitudinisentens
KEGG pathway sfo00550
Organism: Chania multitudinisentens (Prokaryotes > Bacteria > Enterobacteria > Chania)
The steps and any description are KEGG's general ones. This genome's genes are matched to them by orthology.
Class: Metabolism > Glycan biosynthesis and metabolism

[Reactions]
  UDP-N-acetyl-alpha-D-glucosamine => UDP-N-acetyl-3-(1-carboxyvinyl)-D-glucosamine. Phosphoenolpyruvate + UDP-N-acetyl-alpha-D-glucosamine <=> UDP-N-acetyl-3-(1-carboxyvinyl)-D-glucosamine + Orthophosphate (R00660, EC 2.5.1.7). Catalysed by UDP-N-acetylglucosamine 1-carboxyvinyltransferase: Z042_09075.
  UDP-N-acetyl-3-(1-carboxyvinyl)-D-glucosamine => UDP-N-acetylmuramate. UDP-N-acetylmuramate + NAD+ <=> UDP-N-acetyl-3-(1-carboxyvinyl)-D-glucosamine + NADH + H+ (R03191, EC 1.3.1.98). Catalysed by UDP-N-acetylmuramate dehydrogenase: murB (Z042_13440).
  UDP-N-acetylmuramate => UDP-N-acetylmuramoyl-L-alanine. ATP + UDP-N-acetylmuramate + L-Alanine <=> ADP + Orthophosphate + UDP-N-acetylmuramoyl-L-alanine (R03193, EC 6.3.2.8). Catalysed by UDP-N-acetylmuramate--alanine ligase: Z042_17565.
  UDP-N-acetylmuramoyl-L-alanine => UDP-N-acetylmuramoyl-L-alanyl-D-glutamate. ATP + UDP-N-acetylmuramoyl-L-alanine + D-Glutamate <=> ADP + Orthophosphate + UDP-N-acetylmuramoyl-L-alanyl-D-glutamate (R02783, EC 6.3.2.9). Catalysed by UDP-N-acetylmuramoylalanine--D-glutamate ligase: murD (Z042_17550).
  UDP-N-acetylmuramoyl-L-alanyl-gamma-D-glutamyl-L-lysine + D-Alanyl-D-alanine => UDPMurNAc(oyl-L-Ala-D-gamma-Glu-L-Lys-D-Ala-D-Ala). ATP + UDP-N-acetylmuramoyl-L-alanyl-gamma-D-glutamyl-L-lysine + D-Alanyl-D-alanine <=> ADP + Orthophosphate + UDPMurNAc(oyl-L-Ala-D-gamma-Glu-L-Lys-D-Ala-D-Ala) (R04573, EC 6.3.2.10). Catalysed by UDP-N-acetylmuramoyl-tripeptide--D-alanyl-D-alanine ligase: murF (Z042_17540).
  UDPMurNAc(oyl-L-Ala-D-gamma-Glu-L-Lys-D-Ala-D-Ala) + di-trans,poly-cis-Undecaprenyl phosphate => MurAc(oyl-L-Ala-D-gamma-Glu-L-Lys-D-Ala-D-Ala)-diphospho-undecaprenol. UDPMurNAc(oyl-L-Ala-D-gamma-Glu-L-Lys-D-Ala-D-Ala) + di-trans,poly-cis-Undecaprenyl phosphate <=> UMP + MurAc(oyl-L-Ala-D-gamma-Glu-L-Lys-D-Ala-D-Ala)-diphospho-undecaprenol (R05629, EC 2.7.8.13). Catalysed by phospho-N-acetylmuramoyl-pentapeptide-transferase: mraY (Z042_17545).
  MurAc(oyl-L-Ala-D-gamma-Glu-L-Lys-D-Ala-D-Ala)-diphospho-undecaprenol => Undecaprenyl-diphospho-N-acetylmuramoyl-(N-acetylglucosamine)-L-alanyl-gamma-D-glutamyl-L-lysyl-D-alanyl-D-alanine. MurAc(oyl-L-Ala-D-gamma-Glu-L-Lys-D-Ala-D-Ala)-diphospho-undecaprenol + UDP-N-acetyl-alpha-D-glucosamine <=> Undecaprenyl-diphospho-N-acetylmuramoyl-(N-acetylglucosamine)-L-alanyl-gamma-D-glutamyl-L-lysyl-D-alanyl-D-alanine + UDP (R05662, EC 2.4.1.227). Catalysed by UDP-N-acetylglucosamine--N-acetylmuramyl-(pentapeptide) pyrophosphoryl-undecaprenol N-acetylglucosamine transferase: murG (Z042_17560).
  UDP-N-acetylmuramoyl-L-alanyl-D-glutamate => UDP-N-acetylmuramoyl-L-alanyl-gamma-D-glutamyl-meso-2,6-diaminopimelate. ATP + UDP-N-acetylmuramoyl-L-alanyl-D-glutamate + meso-2,6-Diaminoheptanedioate <=> ADP + Orthophosphate + UDP-N-acetylmuramoyl-L-alanyl-gamma-D-glutamyl-meso-2,6-diaminopimelate (R02788, EC 6.3.2.13). Catalysed by UDP-N-acetylmuramoyl-L-alanyl-D-glutamate--2,6-diaminopimelate ligase: murE (Z042_17535).
  UDP-N-acetylmuramoyl-L-alanyl-gamma-D-glutamyl-meso-2,6-diaminopimelate + D-Alanyl-D-alanine => UDP-N-acetylmuramoyl-L-alanyl-D-glutamyl-6-carboxy-L-lysyl-D-alanyl-D-alanine. ATP + UDP-N-acetylmuramoyl-L-alanyl-gamma-D-glutamyl-meso-2,6-diaminopimelate + D-Alanyl-D-alanine <=> ADP + Orthophosphate + UDP-N-acetylmuramoyl-L-alanyl-D-glutamyl-6-carboxy-L-lysyl-D-alanyl-D-alanine (R04617, EC 6.3.2.10). Catalysed by UDP-N-acetylmuramoyl-tripeptide--D-alanyl-D-alanine ligase: murF.
  UDP-N-acetylmuramoyl-L-alanyl-D-glutamyl-6-carboxy-L-lysyl-D-alanyl-D-alanine + di-trans,poly-cis-Undecaprenyl phosphate => Undecaprenyl-diphospho-N-acetylmuramoyl-L-alanyl-D-glutamyl-meso-2,6-diaminopimeloyl-D-alanyl-D-alanine. UDP-N-acetylmuramoyl-L-alanyl-D-glutamyl-6-carboxy-L-lysyl-D-alanyl-D-alanine + di-trans,poly-cis-Undecaprenyl phosphate <=> UMP + Undecaprenyl-diphospho-N-acetylmuramoyl-L-alanyl-D-glutamyl-meso-2,6-diaminopimeloyl-D-alanyl-D-alanine (R05630, EC 2.7.8.13). Catalysed by phospho-N-acetylmuramoyl-pentapeptide-transferase: mraY.
  Undecaprenyl-diphospho-N-acetylmuramoyl-L-alanyl-D-glutamyl-meso-2,6-diaminopimeloyl-D-alanyl-D-alanine => Undecaprenyl-diphospho-N-acetylmuramoyl-(N-acetylglucosamine)-L-alanyl-D-glutamyl-meso-2,6-diaminopimeloyl-D-alanyl-D-alanine. Undecaprenyl-diphospho-N-acetylmuramoyl-L-alanyl-D-glutamyl-meso-2,6-diaminopimeloyl-D-alanyl-D-alanine + UDP-N-acetyl-alpha-D-glucosamine <=> Undecaprenyl-diphospho-N-acetylmuramoyl-(N-acetylglucosamine)-L-alanyl-D-glutamyl-meso-2,6-diaminopimeloyl-D-alanyl-D-alanine + UDP (R05032, EC 2.4.1.227). Catalysed by UDP-N-acetylglucosamine--N-acetylmuramyl-(pentapeptide) pyrophosphoryl-undecaprenol N-acetylglucosamine transferase: murG.
  UDP-N-acetyl-3-(1-carboxyvinyl)-D-glucosamine => UDP-N-acetylmuramate. UDP-N-acetylmuramate + NADP+ <=> UDP-N-acetyl-3-(1-carboxyvinyl)-D-glucosamine + NADPH + H+ (R03192, EC 1.3.1.98). Catalysed by UDP-N-acetylmuramate dehydrogenase: murB.
  D-Alanine <=> D-Alanyl-D-alanine. ATP + 2 D-Alanine <=> ADP + Orthophosphate + D-Alanyl-D-alanine (R01150, EC 6.3.2.4). Catalysed by D-alanine-D-alanine ligase: ddl (Z042_26455).
  trans,trans-Farnesyl diphosphate => di-trans,poly-cis-Undecaprenyl diphosphate. trans,trans-Farnesyl diphosphate + 8 Isopentenyl diphosphate <=> di-trans,poly-cis-Undecaprenyl diphosphate + 8 Diphosphate (R06447, EC 2.5.1.31). Catalysed by undecaprenyl diphosphate synthase: Z042_05935.
  di-trans,poly-cis-Undecaprenyl diphosphate => di-trans,poly-cis-Undecaprenyl phosphate. di-trans,poly-cis-Undecaprenyl diphosphate + H2O <=> di-trans,poly-cis-Undecaprenyl phosphate + Orthophosphate (R05627, EC 3.6.1.27). Catalysed by undecaprenyl-diphosphatase: Z042_08315; undecaprenyl-diphosphatase: Z042_21545.

[Other genes on the map]
  mtgA (Z042_09000): peptidoglycan transglycosylase [K03814; EC 2.4.99.28]
  mrcA (Z042_10215): penicillin-binding protein 1A [K05366; EC 2.4.99.28, 3.4.16.4]
  mrcB (Z042_07075): bifunctional glycosyl transferase/transpeptidase [K05365; EC 2.4.99.28, 3.4.16.4]
  Z042_06035: penicillin-binding protein [K05367; EC 2.4.99.28]
  Z042_17555: cell division protein FtsW [K03588; EC 2.4.99.28]
  Z042_19560: cell wall shape-determining protein [K05837; EC 2.4.99.28]
  Z042_19565: penicillin-binding protein 2 [K05515; EC 3.4.16.4]
  Z042_17530: cell division protein FtsI [K03587; EC 3.4.16.4]
  Z042_19550: D-alanyl-D-alanine carboxypeptidase [K07258; EC 3.4.16.4]
  Z042_21475: D-alanyl-D-alanine carboxypeptidase [K07258; EC 3.4.16.4]
  Z042_15160: D-alanyl-D-alanine carboxypeptidase [K07259; EC 3.4.16.4, 3.4.21.-]
